A KEGG organism pathway
Organism: Flagellimonas sp. CMM7 (Prokaryotes > Bacteria > Bacteroidota > Flagellimonas)
Genes are placed on KEGG's reference pathway by orthology. The organism may not use every step.

[Reactions]
  ADP-glucose => Amylose. ADP-glucose + Amylose <=> ADP + Amylose (R02421, EC 2.4.1.21). Catalysed by starch synthase: LV704_10260, LV704_12750.
  Amylose <=> Starch (R02110, EC 2.4.1.18). Catalysed by 1,4-alpha-glucan branching enzyme: glgB (LV704_01410).
  D-Glucose 1-phosphate <=> D-Glucose 6-phosphate (R08639, EC 5.4.2.2). Catalysed by phosphoglucomutase: LV704_15895.
  D-Glucose => D-Glucose 6-phosphate. ATP + D-Glucose <=> ADP + D-Glucose 6-phosphate (R00299, EC 2.7.1.2). Catalysed by glucokinase: glk (LV704_02035); glucokinase: LV704_00270, LV704_05350.
  alpha,alpha-Trehalose => D-Glucose. alpha,alpha-Trehalose + H2O <=> 2 D-Glucose (R00010, EC 3.2.1.28). Catalysed by alpha,alpha-trehalase: treF (LV704_18280).
  beta-D-Glucose 1-phosphate <=> D-Glucose 6-phosphate (R11310, EC 5.4.2.6). Catalysed by beta-phosphoglucomutase: pgmB (LV704_01630).
  D-Glucose 6-phosphate <=> D-Fructose 6-phosphate (R00771, EC 5.3.1.9). Catalysed by glucose-6-phosphate isomerase: pgi (LV704_02015), pgi (LV704_10040).
  UDP-glucose + D-Glucose 6-phosphate => alpha,alpha'-Trehalose 6-phosphate. UDP-glucose + alpha-D-Glucose 6-phosphate <=> UDP + alpha,alpha'-Trehalose 6-phosphate (R02737, EC 2.4.1.15). Catalysed by trehalose 6-phosphate synthase/phosphatase: LV704_15790.
  alpha,alpha'-Trehalose 6-phosphate => alpha,alpha-Trehalose. alpha,alpha'-Trehalose 6-phosphate + H2O <=> alpha,alpha-Trehalose + Orthophosphate (R02778, EC 3.1.3.12). Catalysed by trehalose 6-phosphate synthase/phosphatase: LV704_15790.
  Cellobiose => D-Glucose. Cellobiose + H2O <=> 2 D-Glucose (R00306, EC 3.2.1.21). Catalysed by beta-glucosidase: bglX (LV704_11620), LV704_13585, bglX (LV704_14700), LV704_19775.
  Cellodextrin => Cellobiose + D-Glucose. Cellodextrin + (n-2) H2O <=> (n-2) D-Glucose + Cellobiose (R02887, EC 3.2.1.21). Catalysed by beta-glucosidase: bglX, LV704_13585, LV704_19775.
  Starch <=> Dextrin + Maltose (R02112, EC 3.2.1.1). Catalysed by alpha-amylase: LV704_16230.
  Maltose => D-Glucose. Maltose + H2O <=> 2 D-Glucose (R00028, EC 3.2.1.20). Catalysed by alpha-glucosidase: LV704_01405.
  Maltose => D-Glucose + beta-D-Glucose 1-phosphate. Maltose + Orthophosphate <=> D-Glucose + beta-D-Glucose 1-phosphate (R01555, EC 2.4.1.8). Catalysed by maltose phosphorylase: LV704_11010.
  Dextrin => D-Glucose. Dextrin + H2O <=> D-Glucose + Dextrin (R01791, EC 3.2.1.10). Catalysed by oligo-1,6-glucosidase: LV704_01470.
  Maltodextrin => Maltose. Maltodextrin + H2O <=> Maltose (R11262, EC 3.2.1.1). Catalysed by alpha-amylase: LV704_16230.
  Sucrose => D-Glucose + D-Fructose. Sucrose + H2O <=> D-Fructose + D-Glucose (R00801, EC 3.2.1.10, 3.2.1.20). Catalysed by oligo-1,6-glucosidase: LV704_01470; alpha-glucosidase: LV704_01405.
  D-Fructose => D-Fructose 6-phosphate. ATP + D-Fructose <=> ADP + D-Fructose 6-phosphate (R00760, EC 2.7.1.4). Catalysed by fructokinase: LV704_09765.
  Sucrose => D-Fructose + Amylose. Sucrose + Amylose <=> D-Fructose + Amylose (R01823, EC 2.4.1.4). Catalysed by amylosucrase: LV704_09760.
  Isomaltose => D-Glucose. Isomaltose + H2O <=> alpha-D-Glucose + D-Glucose (R01718, EC 3.2.1.10). Catalysed by oligo-1,6-glucosidase: LV704_01470.
  1,3-beta-D-Glucan => D-Glucose. 1,3-beta-D-Glucan + H2O <=> D-Glucose + 1,3-beta-D-Glucan (R00308, EC 3.2.1.58). Catalysed by glucan 1,3-beta-glucosidase: LV704_13560.
  beta-D-Glucoside => D-Glucose. beta-D-Glucoside + H2O <=> D-Glucose + ROH (R03527, EC 3.2.1.21). Catalysed by beta-glucosidase: bglX, LV704_13585, LV704_19775.

Name of this pathway: Starch and sucrose metabolism - Flagellimonas sp. CMM7
KEGG pathway flb00500
Class: Metabolism > Carbohydrate metabolism
